Organism: Phyllostachys edulis
Source: MapMan bin assignment (PLAZA 5.0)

Genes assigned to this bin (3):
- PH02Gene22156
- PH02Gene40352
- PH02Gene48495

MapMan bin: Protein homeostasis > proteolysis > metallopeptidase activities > M16 families > peptidase (PQQL-like)
Identifier: 19.4.5.4.1
Parent bin: Protein homeostasis > proteolysis > metallopeptidase activities > M16 families
